A KEGG organism pathway
Organism: Haloferax volcanii SVX82 (Prokaryotes > Archaea > Methanobacteriota > Haloferax)
The steps and any description are KEGG's general ones. This genome's genes are matched to them by orthology.

## Reactions
D-Ribose 5-phosphate + D-Glyceraldehyde 3-phosphate + L-Glutamine => Pyridoxal phosphate. D-Ribose 5-phosphate + D-Glyceraldehyde 3-phosphate + L-Glutamine <=> Pyridoxal phosphate + L-Glutamate + 3 H2O + Orthophosphate (R10089, EC 4.3.3.6). Catalysed by pyridoxal 5'-phosphate synthase pdxS subunit: pdxs (SVXHx_2279); pyridoxal 5'-phosphate synthase pdxT subunit: pdxt (SVXHx_0391).
O-Phospho-4-hydroxy-L-threonine => 4-Hydroxy-L-threonine. O-Phospho-4-hydroxy-L-threonine + H2O <=> 4-Hydroxy-L-threonine + Orthophosphate (R05086, EC 4.2.3.1). Catalysed by threonine synthase: thrC (SVXHx_0426), thrC2 (SVXHx_0776), thrC3 (SVXHx_2889).
Pyridoxine <=> Pyridoxal. Pyridoxine + NADP+ <=> Pyridoxal + NADPH + H+ (R01708, EC 1.1.1.65). Catalysed by pyridoxine 4-dehydrogenase: SVXHx_0910.

Name of this pathway: Vitamin B6 metabolism - Haloferax volcanii SVX82
KEGG pathway hln00750
Class: Metabolism > Metabolism of cofactors and vitamins

## Modules complete in this genome
Pyridoxal phosphate biosynthesis, R5P + glyceraldehyde-3P + glutamine => pyridoxal-P (M00916)
